Putrescine degradation in Kosakonia arachidis

Class: Amine and polyamine degradation. Proteins placed by automatic annotation (unreviewed entries).

Sub-pathway: 4-aminobutanal from putrescine (transaminase route)
Step 1 of 1: putrescine--2-oxoglutarate transaminase (EC 2.6.1.82); diamine transaminase (EC 2.6.1.29). Genes: patA (SAMN05192562_102570, A0A1I7BG93)
  putrescine + 2-oxoglutarate = 1-pyrroline + L-glutamate + H2O [RHEA:12268]
  cadaverine + 2-oxoglutarate = 5-aminopentanal + L-glutamate [RHEA:61624]
  an alkane-alpha,omega-diamine + 2-oxoglutarate = an omega-aminoaldehyde + L-glutamate [RHEA:18217]

Sub-pathway: 4-aminobutanoate from 4-aminobutanal
Step 1 of 1: aminobutyraldehyde dehydrogenase (EC 1.2.1.19). Genes: patD (SAMN05192562_1011413, A0A1I6ZWV3)
  4-aminobutanal + NAD(+) + H2O = 4-aminobutanoate + NADH + 2 H(+) [RHEA:19105]
  5-aminopentanal + NAD(+) + H2O = 5-aminopentanoate + NADH + 2 H(+) [RHEA:61632]
